Malonyl-CoA biosynthesis in Flexistipes sinusarabici DSM 4947

Class: Lipid metabolism. Proteins placed by automatic annotation (unreviewed entries).

Sub-pathway: malonyl-CoA from acetyl-CoA
Step 1 of 1: biotin carboxylase (EC 6.3.4.14). Genes: Flexsi_1820 (F8E3V6)
  N(6)-biotinyl-L-lysyl-[protein] + hydrogencarbonate + ATP = N(6)-carboxybiotinyl-L-lysyl-[protein] + ADP + phosphate + H(+) [RHEA:13501]
Step 1 of 1: acetyl-CoA carboxytransferase (EC 2.1.3.15). Genes: accD (Flexsi_0819, F8E4K0), accA (Flexsi_1034, F8E5R1)
  N(6)-carboxybiotinyl-L-lysyl-[protein] + acetyl-CoA = N(6)-biotinyl-L-lysyl-[protein] + malonyl-CoA [RHEA:54728]

Not placed at a step:
Other members. Genes: Flexsi_0533 (F8E9N4)
